A KEGG organism pathway
Organism: Variibacter gotjawalensis (Prokaryotes > Bacteria > Alphaproteobacteria > Variibacter)
Derived from the reference map by orthology, which does not show that the pathway is active here.

Reaction sequence 1
1. D-Fructose 6-phosphate + D-Glyceraldehyde 3-phosphate <=> D-Erythrose 4-phosphate + D-Xylulose 5-phosphate (R01067, EC 2.2.1.1). Catalysed by transketolase: tktA (GJW-30_1_02590).
2. D-Erythrose 4-phosphate + D-Fructose 6-phosphate <=> Sedoheptulose 7-phosphate + D-Glyceraldehyde 3-phosphate. Sedoheptulose 7-phosphate + D-Glyceraldehyde 3-phosphate <=> D-Erythrose 4-phosphate + D-Fructose 6-phosphate (R08575, EC 2.2.1.2). Catalysed by transaldolase: tal (GJW-30_1_02194).
3. Sedoheptulose 7-phosphate + D-Glyceraldehyde 3-phosphate <=> D-Ribose 5-phosphate + D-Xylulose 5-phosphate (R01641, EC 2.2.1.1). Catalysed by transketolase: tktA.
4. D-Xylulose 5-phosphate <=> D-Ribulose 5-phosphate. D-Ribulose 5-phosphate <=> D-Xylulose 5-phosphate (R01529, EC 5.1.3.1). Catalysed by ribulose-phosphate 3-epimerase: rpe (GJW-30_1_02307).
5. D-Ribulose 5-phosphate <=> D-Ribose 5-phosphate. D-Ribose 5-phosphate <=> D-Ribulose 5-phosphate (R01056, EC 5.3.1.6). Catalysed by ribose 5-phosphate isomerase A: rpiA (GJW-30_1_03708).

Reaction sequence 2 (genes listed for only part of it)
1. beta-D-Glucose 6-phosphate => D-Glucono-1,5-lactone 6-phosphate. beta-D-Glucose 6-phosphate + NADP+ <=> D-Glucono-1,5-lactone 6-phosphate + NADPH + H+ (R02736, EC 1.1.1.363, 1.1.1.49). Catalysed by glucose-6-phosphate 1-dehydrogenase: zwf (GJW-30_1_02090). Alternatively: beta-D-Glucose 6-phosphate + NAD+ <=> D-Glucono-1,5-lactone 6-phosphate + NADH + H+ (R10907, EC 1.1.1.363). Catalysed by glucose-6-phosphate 1-dehydrogenase: zwf.
2. D-Glucono-1,5-lactone 6-phosphate => 6-Phospho-D-gluconate. Reaction R02035. No gene is listed for this step.
3. 6-Phospho-D-gluconate => D-Ribulose 5-phosphate. 6-Phospho-D-gluconate + NADP+ <=> D-Ribulose 5-phosphate + CO2 + NADPH + H+ (R01528, EC 1.1.1.44). Catalysed by 6-phosphogluconate dehydrogenase: gntZ (GJW-30_1_02091). Alternatively: 6-Phospho-D-gluconate + NAD+ <=> D-Ribulose 5-phosphate + CO2 + NADH + H+ (R10221, EC 1.1.1.343). Catalysed by 6-phosphogluconate dehydrogenase: gntZ.
4. D-Ribulose 5-phosphate <=> D-Xylulose 5-phosphate. Reaction R01529 (rpe), as in step 4 of reaction sequence 1.
5. From the product of step 3: D-Ribulose 5-phosphate <=> D-Ribose 5-phosphate. Reaction R01056 (rpiA), as in step 5 of reaction sequence 1.
6. D-Ribose 5-phosphate + D-Xylulose 5-phosphate <=> Sedoheptulose 7-phosphate + D-Glyceraldehyde 3-phosphate. Reaction R01641 (tktA), as in step 3 of reaction sequence 1.
7. Sedoheptulose 7-phosphate + D-Glyceraldehyde 3-phosphate <=> D-Erythrose 4-phosphate + D-Fructose 6-phosphate. Reaction R08575 (tal), as in step 2 of reaction sequence 1.
8. D-Erythrose 4-phosphate + D-Xylulose 5-phosphate <=> D-Fructose 6-phosphate + D-Glyceraldehyde 3-phosphate. Reaction R01067 (tktA), as in step 1 of reaction sequence 1.
9. D-Fructose 6-phosphate <=> alpha-D-Glucose 6-phosphate. alpha-D-Glucose 6-phosphate <=> D-Fructose 6-phosphate (R13199, EC 5.3.1.9). Catalysed by glucose-6-phosphate isomerase: pgi (GJW-30_1_00818).
10. alpha-D-Glucose 6-phosphate <=> beta-D-Glucose 6-phosphate (R02739, EC 5.3.1.9). Catalysed by glucose-6-phosphate isomerase: pgi.

Further reactions
- D-Fructose 1,6-bisphosphate <=> D-Glyceraldehyde 3-phosphate. D-Fructose 1,6-bisphosphate <=> Glycerone phosphate + D-Glyceraldehyde 3-phosphate (R01068, EC 4.1.2.13). Catalysed by fructose-bisphosphate aldolase, class II: fda (GJW-30_1_02586).
- 2-Dehydro-3-deoxy-6-phospho-D-gluconate <=> D-Glyceraldehyde 3-phosphate + Pyruvate (R05605, EC 4.1.2.14). Catalysed by 2-dehydro-3-deoxyphosphogluconate aldolase / (4S)-4-hydroxy-2-oxoglutarate aldolase: eda (GJW-30_1_00272).
- D-Ribose 5-phosphate <=> 5-Phospho-alpha-D-ribose 1-diphosphate. ATP + D-Ribose 5-phosphate <=> AMP + 5-Phospho-alpha-D-ribose 1-diphosphate (R01049, EC 2.7.6.1). Catalysed by ribose-phosphate pyrophosphokinase: prs (GJW-30_1_01760).
- 2-Dehydro-3-deoxy-D-gluconate => 2-Dehydro-3-deoxy-6-phospho-D-gluconate. ATP + 2-Dehydro-3-deoxy-D-gluconate <=> ADP + 2-Dehydro-3-deoxy-6-phospho-D-gluconate (R01541, EC 2.7.1.45). Catalysed by 2-dehydro-3-deoxygluconokinase: kdgK (GJW-30_1_00269).
- D-Fructose 1,6-bisphosphate => D-Fructose 6-phosphate. D-Fructose 1,6-bisphosphate + H2O <=> D-Fructose 6-phosphate + Orthophosphate (R00762, EC 3.1.3.11). Catalysed by fructose-1,6-bisphosphatase II / sedoheptulose-1,7-bisphosphatase: glpX (GJW-30_1_02919).
- alpha-D-Glucose 6-phosphate <=> beta-D-Fructose 6-phosphate (R02740, EC 5.3.1.9). Catalysed by glucose-6-phosphate isomerase: pgi.
- D-Gluconic acid => 6-Phospho-D-gluconate. ATP + D-Gluconic acid <=> ADP + 6-Phospho-D-gluconate (R01737, EC 2.7.1.12). Catalysed by gluconokinase: gntK (GJW-30_1_02089).
- D-Glucono-1,5-lactone => D-Gluconic acid. D-Glucono-1,5-lactone + H2O <=> D-Gluconic acid (R01519, EC 3.1.1.17). Catalysed by gluconolactonase: gnl_1 (GJW-30_1_00851), gnl_2 (GJW-30_1_03851), GJW-30_1_04186.
- alpha-D-Ribose 1-phosphate <=> D-Ribose 5-phosphate (R01057, EC 5.4.2.2). Catalysed by phosphomannomutase / phosphoglucomutase: algC (GJW-30_1_00688).
- D-Glucose => D-Glucono-1,5-lactone. D-Glucose + Ubiquinone <=> D-Glucono-1,5-lactone + Ubiquinol (R06620, EC 1.1.5.2). Catalysed by quinoprotein glucose dehydrogenase: gcd (GJW-30_1_02086).
- D-Ribose 1,5-bisphosphate => 5-Phospho-alpha-D-ribose 1-diphosphate. D-Ribose 1,5-bisphosphate + ATP <=> 5-Phospho-alpha-D-ribose 1-diphosphate + ADP (R06836, EC 2.7.4.23). Catalysed by ribose 1,5-bisphosphokinase: phnN (GJW-30_1_01649).

Name of this pathway: Pentose phosphate pathway - Variibacter gotjawalensis
KEGG pathway vgo00030
Class: Metabolism > Carbohydrate metabolism

Modules complete in this genome
- PRPP biosynthesis, ribose-5P => PRPP (M00005)
- Pentose phosphate pathway, non-oxidative phase, fructose-6P => ribose-5P (M00007)
